Nucleotide interconversion in Aeromonas veronii TH0426
Subsystem of AGORA2 Aeromonas veronii TH0426, a genome-scale metabolic model of Aeromonas veronii TH0426, version 2.01. It holds 67 reactions and 48 genes.

reaction | equation | compartment | EC | gene rule | PMID
2,3-Cyclic UMP 3-nucleotidohydrolase | 2,3-cyclic UMP(1-) + Water → 3-UMP(2-) + proton | cytosol | 3.1.4.16 | Aeromonas_veronii_TH0426__.RAST.CDS.287 | -
2,3-Cyclic CMP 3-nucleotidohydrolase | 2,3-Cyclic CMP + Water → 3-cmp + proton | cytosol | 3.1.4.16 | Aeromonas_veronii_TH0426__.RAST.CDS.287 | -
2,3-Cyclic AMP 3-nucleotidohydrolase | 2,3-Cyclic AMP + Water → 3-AMP(2-) + proton | cytosol | 3.1.4.16 | Aeromonas_veronii_TH0426__.RAST.CDS.287 | -
2,3-Cyclic GMP 3-nucleotidohydrolase | 2,3-Cyclic GMP + Water → 3-GMP + proton | cytosol | 3.1.4.16 | Aeromonas_veronii_TH0426__.RAST.CDS.287 | -
Adenylate Kinase | AMP + ATP ⇌ 2 ADP | cytosol | 2.7.4.3 | Aeromonas_veronii_TH0426__.RAST.CDS.2252 | -
Adenylate Cyclase | ATP → 3,5-cyclic AMP(1-) + Diphosphate | cytosol | 4.6.1.1 | (Aeromonas_veronii_TH0426__.RAST.CDS.534 or Aeromonas_veronii_TH0426__.RAST.CDS.4272 or Aeromonas_veronii_TH0426__.RAST.CDS.1494 or Aeromonas_veronii_TH0426__.RAST.CDS.1635) or (Aeromonas_veronii_TH0426__.RAST.CDS.534 or Aeromonas_veronii_TH0426__.RAST.CDS.4272 or Aeromonas_veronii_TH0426__.RAST.CDS.1635 or Aeromonas_veronii_TH0426__.RAST.CDS.1494) | -
ADPribose Diphosphatase | ADPribose + Water → AMP + 2 proton + alpha-D-Ribose 5-phosphate | cytosol | 3.6.1.13 | Aeromonas_veronii_TH0426__.RAST.CDS.788 | -
Ap4A hydrolase | P(1),P(4)-bis(5-adenosyl) tetraphosphate(4-) + Water → 2 ADP + 2 proton | cytosol | 3.6.1.41 | Aeromonas_veronii_TH0426__.RAST.CDS.3985 | -
3, 5-Bisphosphate Nucleotidase | Water + adenosine 3,5-bismonophosphate(4-) → AMP + hydrogenphosphate | cytosol | 3.1.3.7, 3.1.3.97 | Aeromonas_veronii_TH0426__.RAST.CDS.1512 or Aeromonas_veronii_TH0426__.RAST.CDS.1094 or Aeromonas_veronii_TH0426__.RAST.CDS.4263 | -
ATPcytidine 5-Phosphotransferase | ATP + Cytidine → ADP + CMP + proton | cytosol | 2.7.1.213, 2.7.1.48 | Aeromonas_veronii_TH0426__.RAST.CDS.1837 | -
cytidine kinase (GTP) | Cytidine + GTP → CMP + GDP + proton | cytosol | 2.7.1.213, 2.7.1.48 | Aeromonas_veronii_TH0426__.RAST.CDS.1837 | -
Cytidylate Kinase (CMP) | ATP + CMP ⇌ ADP + CDP | cytosol | 2.7.4.14, 2.7.4.25 | Aeromonas_veronii_TH0426__.RAST.CDS.2924 | -
Nucleoside-Diphosphate Kinase (ATP:CDP) | ATP + CDP ⇌ ADP + CTP | cytosol | 2.7.4.6 | Aeromonas_veronii_TH0426__.RAST.CDS.2356 | -
dCTP deaminase | CTP + Water + proton → Ammonium + UTP | cytosol | 3.5.4.13 | Aeromonas_veronii_TH0426__.RAST.CDS.1838 | -
CTP Synthase (NH3) | ATP + Ammonium + UTP → ADP + CTP + 2 proton + hydrogenphosphate | cytosol | 6.3.4.2 | Aeromonas_veronii_TH0426__.RAST.CDS.984 | -
ribonucleoside-triphosphate reductase (CTP) | CTP + Reduced thioredoxin → dCTP + Water + Oxidized thioredoxin | cytosol | 1.17.4.2 | Aeromonas_veronii_TH0426__.RAST.CDS.3628 | -
dCTP deaminase | dCTP + Water + proton → dUTP + Ammonium | cytosol | 3.5.4.13 | Aeromonas_veronii_TH0426__.RAST.CDS.1838 | -
Nucleoside-Diphosphate Kinase (ATP:dUDP) | ATP + dUDP ⇌ ADP + dUTP | cytosol | 2.7.4.6 | Aeromonas_veronii_TH0426__.RAST.CDS.2356 | -
Nucleoside-Diphosphate Kinase (ATP:dCDP) | ATP + dCDP ⇌ ADP + dCTP | cytosol | 2.7.4.6 | Aeromonas_veronii_TH0426__.RAST.CDS.2356 | -
UTPcytidine 5-phosphotransferase | Cytidine + UTP → CMP + proton + UDP | cytosol | 2.7.1.48 | Aeromonas_veronii_TH0426__.RAST.CDS.1837 | -
Nucleoside-Diphosphate Kinase (ATP:UDP) | ATP + UDP ⇌ ADP + UTP | cytosol | 2.7.4.6 | Aeromonas_veronii_TH0426__.RAST.CDS.2356 | -
ribonucleoside-triphosphate reductase (UTP) | Reduced thioredoxin + UTP → dUTP + Water + Oxidized thioredoxin | cytosol | 1.17.4.2 | Aeromonas_veronii_TH0426__.RAST.CDS.3628 | -
Ribonucleoside-Diphosphate Reductase (CDP) | CDP + Reduced thioredoxin → dCDP + Water + Oxidized thioredoxin | cytosol | 1.17.4.1 | Aeromonas_veronii_TH0426__.RAST.CDS.1852 or Aeromonas_veronii_TH0426__.RAST.CDS.1853 | -
Cytidylate Kinase (dCMP) | ATP + dCMP ⇌ ADP + dCDP | cytosol | 2.7.4.13, 2.7.4.14, 2.7.4.25 | Aeromonas_veronii_TH0426__.RAST.CDS.2924 | -
Deoxyguanylate Kinase (dGMP:ATP) | ATP + dGMP ⇌ ADP + dGDP | cytosol | 2.7.4.12, 2.7.4.13, 2.7.4.8 | Aeromonas_veronii_TH0426__.RAST.CDS.43 or Aeromonas_veronii_TH0426__.RAST.CDS.44 | -
Nucleoside-Diphosphate Kinase (ATP:dGDP) | ATP + dGDP ⇌ ADP + dGTP | cytosol | 2.7.4.6 | Aeromonas_veronii_TH0426__.RAST.CDS.2356 | -
Nucleoside triphosphate tripolyhydrolase | dGTP + Water → Deoxyguanosine + triphosphate(5-) | cytosol | 3.1.5.1 | Aeromonas_veronii_TH0426__.RAST.CDS.4015 | -
adenylate kinase (Inorganic triphosphate) | AMP + triphosphate(5-) ⇌ ADP + Diphosphate | cytosol | 2.7.4.3 | Aeromonas_veronii_TH0426__.RAST.CDS.2252 | -
Deoxyuridine Kinase (ATP:Deoxyuridine) | ATP + Deoxyuridine → ADP + dUMP + proton | cytosol | 2.7.1.145, 2.7.1.21 | Aeromonas_veronii_TH0426__.RAST.CDS.2910 | -
Thymidylate Synthase | dUMP + 5,10-Methylenetetrahydrofolate → 7,8-Dihydrofolate + dTMP | cytosol | 2.1.1.45 | Aeromonas_veronii_TH0426__.RAST.CDS.4166 | -
DTMP Kinase | ATP + dTMP → ADP + dTDP | cytosol | 2.7.4.12, 2.7.4.13, 2.7.4.9 | Aeromonas_veronii_TH0426__.RAST.CDS.1962 | -
Nucleoside-Diphosphate Kinase (ATP:dTDP) | ATP + dTDP ⇌ ADP + dTTP | cytosol | 2.7.4.6 | Aeromonas_veronii_TH0426__.RAST.CDS.2356 | -
Deoxyuridine Phosphorylase | Deoxyuridine + hydrogenphosphate ⇌ 2-Deoxy-D-ribose 1-phosphate + uracil | cytosol | 2.4.2.1, 2.4.2.2, 2.4.2.3, 2.4.2.4 | Aeromonas_veronii_TH0426__.RAST.CDS.4137 or Aeromonas_veronii_TH0426__.RAST.CDS.3453 | -
guanosine-5-triphosphate,3-diphosphate diphosphatase | Guanosine 3-diphosphate 5-triphosphate + Water → proton + hydrogenphosphate + Guanosine 3,5-bis(diphosphate) | cytosol | 3.6.1.40 | Aeromonas_veronii_TH0426__.RAST.CDS.138 | -
guanosine-3,5-bis(diphosphate) 3-diphosphatase | Water + Guanosine 3,5-bis(diphosphate) → GDP + Diphosphate | cytosol | 3.1.7.2 | Aeromonas_veronii_TH0426__.RAST.CDS.982 or Aeromonas_veronii_TH0426__.RAST.CDS.46 | -
Inosine hydrolase | Water + Inosine → Hypoxanthine + D-ribose | cytosol | 3.2.2.8 | Aeromonas_veronii_TH0426__.RAST.CDS.2645 or Aeromonas_veronii_TH0426__.RAST.CDS.3361 | -
hypoxanthine dehydrogenase | Water + Hypoxanthine + Nicotinamide adenine dinucleotide → proton + Nicotinamide adenine dinucleotide - reduced + Xanthine | cytosol | 1.17.1.4 | Aeromonas_veronii_TH0426__.RAST.CDS.1800 or Aeromonas_veronii_TH0426__.RAST.CDS.1801 or Aeromonas_veronii_TH0426__.RAST.CDS.1802 | -
Purine-Nucleoside Phosphorylase (Xanthosine) | hydrogenphosphate + xanthosine ⇌ alpha-D-Ribose 1-phosphate + Xanthine | cytosol | 2.4.2.-, 2.4.2.1 | Aeromonas_veronii_TH0426__.RAST.CDS.3453 or Aeromonas_veronii_TH0426__.RAST.CDS.4137 | -
Purine-Nucleoside Phosphorylase (Adenosine) | Adenosine + hydrogenphosphate ⇌ Adenine + alpha-D-Ribose 1-phosphate | cytosol | 2.4.2.1 | Aeromonas_veronii_TH0426__.RAST.CDS.4137 or Aeromonas_veronii_TH0426__.RAST.CDS.3453 | -
Nucleoside-Diphosphate Kinase (ATP:GDP) | ATP + GDP ⇌ ADP + GTP | cytosol | 2.7.4.6 | Aeromonas_veronii_TH0426__.RAST.CDS.2356 | -
5-Nucleotidase (dAMP) | dAMP(2-) + Water → 2-deoxyadenosine + hydrogenphosphate | cytosol | 3.1.3.5, 3.1.3.89 | Aeromonas_veronii_TH0426__.RAST.CDS.1710 or Aeromonas_veronii_TH0426__.RAST.CDS.1147 or Aeromonas_veronii_TH0426__.RAST.CDS.1649 or Aeromonas_veronii_TH0426__.RAST.CDS.1346 | -
Deoxyadenosine Deaminase | 2-deoxyadenosine + Water + proton → Deoxyinosine + Ammonium | cytosol | 3.5.4.4 | Aeromonas_veronii_TH0426__.RAST.CDS.4596 or Aeromonas_veronii_TH0426__.RAST.CDS.2996 | -
5-Nucleotidase (AMP) | AMP + Water → Adenosine + hydrogenphosphate | cytosol | 3.1.3.5 | Aeromonas_veronii_TH0426__.RAST.CDS.1346 or Aeromonas_veronii_TH0426__.RAST.CDS.1649 or Aeromonas_veronii_TH0426__.RAST.CDS.1147 or Aeromonas_veronii_TH0426__.RAST.CDS.1710 | -
5-Nucleotidase (dGMP) | dGMP + Water → Deoxyguanosine + hydrogenphosphate | cytosol | 3.1.3.5, 3.1.3.89 | Aeromonas_veronii_TH0426__.RAST.CDS.1147 or Aeromonas_veronii_TH0426__.RAST.CDS.1649 or Aeromonas_veronii_TH0426__.RAST.CDS.1346 or Aeromonas_veronii_TH0426__.RAST.CDS.1710 | -
Ribonucleoside-Diphosphate Reductase (ADP) | ADP + Reduced thioredoxin → dADP + Water + Oxidized thioredoxin | cytosol | 1.17.4.1 | Aeromonas_veronii_TH0426__.RAST.CDS.1852 or Aeromonas_veronii_TH0426__.RAST.CDS.1853 | -
guanylate kinase (GMPdATP) | dATP + GMP ⇌ dADP + GDP | cytosol | 2.7.4.8 | Aeromonas_veronii_TH0426__.RAST.CDS.44 or Aeromonas_veronii_TH0426__.RAST.CDS.43 | -
Nucleoside-Diphosphate Kinase (ATP:dADP) | ATP + dADP ⇌ ADP + dATP | cytosol | 2.7.4.6 | Aeromonas_veronii_TH0426__.RAST.CDS.2356 | -
ATP:AMP Phosphotransferase Ec:2.7.4.11 | ATP + dAMP(2-) ⇌ ADP + dADP | cytosol | 2.7.4.11 | Aeromonas_veronii_TH0426__.RAST.CDS.2252 | -
Ribonucleoside-Diphosphate Reductase (GDP) | GDP + Reduced thioredoxin → dGDP + Water + Oxidized thioredoxin | cytosol | 1.17.4.1 | Aeromonas_veronii_TH0426__.RAST.CDS.1852 or Aeromonas_veronii_TH0426__.RAST.CDS.1853 | -
Ribonucleoside-Diphosphate Reductase (UDP) | Reduced thioredoxin + UDP → dUDP + Water + Oxidized thioredoxin | cytosol | 1.17.4.1 | Aeromonas_veronii_TH0426__.RAST.CDS.1852 or Aeromonas_veronii_TH0426__.RAST.CDS.1853 | -
ribonucleoside-triphosphate reductase (ATP) | ATP + Reduced thioredoxin → dATP + Water + Oxidized thioredoxin | cytosol | 1.17.4.2 | Aeromonas_veronii_TH0426__.RAST.CDS.3628 | -
ribonucleoside-triphosphate reductase (GTP) | GTP + Reduced thioredoxin → dGTP + Water + Oxidized thioredoxin | cytosol | 1.17.4.2 | Aeromonas_veronii_TH0426__.RAST.CDS.3628 | -
Sulfate Adenylyltransferase | ATP + proton + sulfate → 5-adenylyl sulfate(2-) + Diphosphate | cytosol | 2.7.7.4 | Aeromonas_veronii_TH0426__.RAST.CDS.926 or Aeromonas_veronii_TH0426__.RAST.CDS.927 | -
Adenylyl-Sulfate Kinase | 5-adenylyl sulfate(2-) + ATP → ADP + proton + Phosphoadenosine phosphosulfate | cytosol | 2.7.1.25 | Aeromonas_veronii_TH0426__.RAST.CDS.929 | -
Thymidine Kinase (ATP:Thymidine) | ATP + Thymidine → ADP + dTMP + proton | cytosol | 2.7.1.145, 2.7.1.21 | Aeromonas_veronii_TH0426__.RAST.CDS.2910 | -
uridylate kinase (UMP) | ATP + UMP → ADP + UDP | cytosol | 2.7.4.22 | - | -
Adenylosuccinate Synthase | L-aspartate + GTP + IMP → N6-(1,2-Dicarboxyethyl)-AMP + GDP + 2 proton + hydrogenphosphate | cytosol | 6.3.4.4 | Aeromonas_veronii_TH0426__.RAST.CDS.1364 | -
ITPcytidine 5-phosphotransferase | Cytidine + ITP(3-) → CMP + proton + IDP(3-) | cytosol | 2.7.4.14 | Aeromonas_veronii_TH0426__.RAST.CDS.2924 | -
Nucleoside-Diphosphate Kinase (ATP:IDP) | ATP + IDP(3-) ⇌ ADP + ITP(3-) | cytosol | 2.7.4.6 | Aeromonas_veronii_TH0426__.RAST.CDS.2356 | -
Guanylate Kinase (GMP:ATP) | ATP + GMP ⇌ ADP + GDP | cytosol | 2.7.4.8 | Aeromonas_veronii_TH0426__.RAST.CDS.44 or Aeromonas_veronii_TH0426__.RAST.CDS.43 | -
GMP Reductase | GMP + 2 proton + Nicotinamide adenine dinucleotide phosphate - reduced → IMP + Nicotinamide adenine dinucleotide phosphate + Ammonium | cytosol | 1.7.1.7 | Aeromonas_veronii_TH0426__.RAST.CDS.1274 | -
IMP Dehydrogenase | Water + IMP + Nicotinamide adenine dinucleotide → proton + Nicotinamide adenine dinucleotide - reduced + Xanthosine 5-phosphate | cytosol | 1.1.1.205 | Aeromonas_veronii_TH0426__.RAST.CDS.2220 | -
5-Nucleotidase (XMP) | Water + Xanthosine 5-phosphate → hydrogenphosphate + xanthosine | cytosol | 3.1.3.5 | Aeromonas_veronii_TH0426__.RAST.CDS.1710 or Aeromonas_veronii_TH0426__.RAST.CDS.1147 or Aeromonas_veronii_TH0426__.RAST.CDS.1346 or Aeromonas_veronii_TH0426__.RAST.CDS.1649 | -
Xanthosine hydrolase | Water + xanthosine → D-ribose + Xanthine | cytosol | 3.2.2.8 | Aeromonas_veronii_TH0426__.RAST.CDS.2645 or Aeromonas_veronii_TH0426__.RAST.CDS.3361 | -
Guanosine ribohydrolase | Guanosine + Water → Guanine + D-ribose | cytosol | 3.2.2.1 | Aeromonas_veronii_TH0426__.RAST.CDS.3361 or Aeromonas_veronii_TH0426__.RAST.CDS.2645 | -
guanosine kinase | ATP + Guanosine → ADP + GMP + proton | cytosol | 2.7.1.73 | Aeromonas_veronii_TH0426__.RAST.CDS.2249 | -
5-Nucleotidase (GMP) | GMP + Water → Guanosine + hydrogenphosphate | cytosol | 3.1.3.5 | Aeromonas_veronii_TH0426__.RAST.CDS.1710 or Aeromonas_veronii_TH0426__.RAST.CDS.1147 or Aeromonas_veronii_TH0426__.RAST.CDS.1649 or Aeromonas_veronii_TH0426__.RAST.CDS.1346 | -